Galactose metabolism in Streptococcus shenyangsis
Subsystem of 2589786.3 (emmamglass/ProbioticsAndWomensHealth), a genome-scale metabolic model of Streptococcus shenyangsis. It holds 18 reactions and 27 genes.
The model file names no subsystems; reactions are grouped by the subsystem or pathway that their identifiers have in BiGG, VMH, KEGG or MetaCyc, so a group may be only a fragment of its pathway.
The model names genes by KEGG entries, such as smb:smi_1616. These are probably homologs, not this organism's own genes.

reaction | equation | compartment | EC | gene rule | PMID
rxn33560_c: Stachyose Fructohydrolase | Stachyose + H2O <=> Manninotriose + D-Fructose | cytosol | 3.2.1.26 | smb:smi_1616 | -
rxn33488_c: Sucrose Alpha-Glucohydrolase | H2O + Sucrose <=> D-Fructose + ALPHA-D-GLUCOSE | cytosol | 3.2.1.10, 3.2.1.20, 3.2.1.26 | smb:smi_1616 or tur:AT726_07565 or laci:CW733_16145 | -
rxn31954_c: Raffinose Fructohydrolase | Melitose + H2O <=> Melibiose + D-Fructose | cytosol | 3.2.1.26 | smb:smi_1616 | -
rxn35560_c: Lactose galactohydrolase | H2O + beta-Lactose <=> beta D-Galactose + ALPHA-D-GLUCOSE | cytosol | 3.2.1.108 | sgw:D7D53_05520 or bhan:CGC63_13210 or smb:smi_1534 | -
rxn34770_c: ATP:D-galactose 1-phosphotransferase | Galactose + ATP <=> D-Galactose 1-phosphate + ADP + H+ | cytosol | 2.7.1.6 | spp:SPP_1853 | -
rxn00701_c: UDPglucose:alpha-D-galactose-1-phosphate uridylyltransferase | UDP-glucose + D-Galactose 1-phosphate <=> UDP-galactose + Glucose-1-phosphate | cytosol | 2.7.7.12 | spd:SPD_1613 or too:C7K38_08200 or smb:smi_0521 | -
rxn38829_c: 4-epimerase | UDP-glucose <=> UDP-galactose | cytosol | 5.1.3.2 | snp:SPAP_1628 or smb:smi_0341 or spn:SP_1828 | -
rxn00358_c: UDP-D-galactopyranose furanomutase | UDP-galactose <=> UDP-D-galacto-1,4-furanose | cytosol | 5.4.99.9 | ssob:DK181_05665 | -
rxn15459_c: Protein-N(pai)-phosphohistidine:sugar N(pai)-phosphotransferase | beta-Lactose + Protein N-pros-phosphohistidine <=> Lactose-6-phosphate + Protein histidine | cytosol | 2.7.1.69 | spd:SPD_1047 or spd:SPD_1048 | -
rxn02332_c: Lactose 6-phosphate 6-phosphogalactohydrolase | H2O + Lactose-6-phosphate <=> beta-D-Glucose + 6-Phospho-D-galactose | cytosol | 3.2.1.85 | sni:INV104_10210 | -
rxn02318_c: D-Galactose 6-phosphate ketol-isomerase | 6-Phospho-D-galactose <=> D-Tagatose 6-phosphate | cytosol | 5.3.1.26 | sor:SOR_1090 or spd:SPD_1052 | -
rxn33087_c: ATP:D-tagatose-6-phosphate 1-phosphotransferase | ATP + D-Tagatose 6-phosphate <=> ADP + H+ + D-Tagatose 1,6-biphosphate | cytosol | 2.7.1.11, 2.7.1.144, 2.7.1.56 | std:SPPN_05790 or sgw:D7D53_03500 | -
rxn00787_c: D-Tagatose 1,6-Bisphosphate D-Glyceraldehyde-3-Phosphate-Lyase (Glycerone-Phosphate-Forming) | D-Tagatose 1,6-biphosphate <=> Glycerone-phosphate + Glyceraldehyde3-phosphate | cytosol | 4.1.2.40 | sus:Acid_1436 or snt:SPT_1036 | -
rxn32803_c: CTP:D-Tagatose 6-phosphate 1-phosphotransferase | CTP + D-Tagatose 6-phosphate <=> H+ + CDP + D-Tagatose 1,6-biphosphate | cytosol | 2.7.1.11 | sgw:D7D53_03500 | -
rxn32571_c: ITP:D-Tagatose 6-phosphate 1-phosphotransferase | ITP + D-Tagatose 6-phosphate <=> H+ + IDP + D-Tagatose 1,6-biphosphate | cytosol | 2.7.1.11 | sgw:D7D53_03500 | -
rxn32492_c: UTP:D-Tagatose 6-phosphate 1-phosphotransferase | UTP + D-Tagatose 6-phosphate <=> UDP + H+ + D-Tagatose 1,6-biphosphate | cytosol | 2.7.1.11 | sgw:D7D53_03500 | -
rxn06934_c: Protein-N(pai)-phosphohistidine:sugar N(pai)-phosphotransferase | Dulcose + Protein N-pros-phosphohistidine <=> Galactitol 1-phosphate + Protein histidine | cytosol | 2.7.1.69 | laca:LAC1533_1953 or olo:ADJ70_10450 or tte:TTE0181 | -
rxn34771_c: Galactose Oxidase | H2O + O2 + Galactose => D-Galactonate + H2O2 + H+ | cytosol | 1.1.3.9 | pbh:AAW51_0804 | -